Organism: Homo sapiens
Evidence: text mining, prediction, high-throughput screens or automatic expansion of pathway diagrams; not curated as such by hand

Text-mined or predicted regulation:
1. Transcription factors without a cited paper, each regulates transcription of [this gene product]: CTCF, EGR1, ZNF263 [PAZAR, DoRothEA confidence D]

Intercellular roles and location: cell surface, ecm, extracellular, plasma membrane, secreted

Target: IGLV1-51
Identifier: P01701
Protein name: Immunoglobulin lambda variable 1-51